Lysine metabolism in Hymenobacter glacialis CCM 8648
Subsystem of EMBL GEMs Hymenobacter glacialis CCM 8648, a genome-scale metabolic model of Hymenobacter glacialis CCM 8648. It holds 16 reactions and 10 genes.
The model file names no subsystems; reactions are grouped by the subsystem or pathway that their identifiers have in BiGG, VMH, KEGG or MetaCyc, so a group may be only a fragment of its pathway.

1. Lysine oxygenase, EC 1.13.12.2
   L-Lysine + O2 -> CO2 + H+ + H2O + 5-Aminopentanamide  (cytosol)

2. APENTAMAH, EC 3.5.1.30
   H2O + 5-Aminopentanamide -> 5-Aminopentanoate + Ammonia  (cytosol)
   Genes: WP_070733239.1

3. 5-aminopentanoate:2-oxoglutarate aminotransferase, EC 2.6.1.48
   2-Oxoglutarate + 5-Aminopentanoate <-> L-Glutamate + 5-Oxopentanoate  (cytosol)
   Genes: WP_070736195.1

4. 2 aminoadipate transaminase, EC 2.6.1.39
   L-Glutamate + 2 Oxoadipate <-> 2-Oxoglutarate + L 2 Aminoadipate  (cytosol)

5. Glutarate-semialdehyde:NAD+ oxidoreductase, EC 1.2.1.20
   H2O + NAD+ + 5-Oxopentanoate -> 2 H+ + NADH + Glutarate  (cytosol)
   Genes: WP_070725989.1 or WP_070733407.1

6. Glutaryl-CoA synthetase, EC 6.2.1.6
   ATP + CoA + Glutarate -> ADP + Phosphate + Glutaryl-CoA  (cytosol)
   Genes: WP_070735253.1

7. Glutaryl-CoA dehydrogenase (citosol), EC 1.3.99.7
   FAD + H+ + Glutaryl-CoA -> Crotonoyl-CoA + CO2 + FADH2  (cytosol)
   Genes: WP_070736059.1

8. Lysine racemase, EC 5.1.1.9
   L-Lysine <-> D-Lysine  (cytosol)

9. D Lysinepyruvate aminotransferase
   Pyruvate + D-Lysine <-> D-Alanine + 6-Amino-2-oxohexanoate  (cytosol)

10. PPD2CSPp spontaneous cyclization reaction
   6-Amino-2-oxohexanoate <-> H2O + Delta1-Piperideine-2-carboxylate  (cytosol)

11. L PipecolateNADP 2 oxidoreductase, EC 1.5.1.21
   H+ + NADPH + Delta1-Piperideine-2-carboxylate -> NADP+ + L-Pipecolate  (cytosol)

12. L Pipecolateoxygen 1 6 oxidoreductase, EC 1.5.3.7
   O2 + L-Pipecolate -> H+ + Hydrogen peroxide + 2,3,4,5-Tetrahydropyridine-2-carboxylate  (cytosol)
   Genes: WP_070733813.1

13. AAPSAS, EC 1.2.1.31, 1.4.1.18
   H+ + H2O + 2,3,4,5-Tetrahydropyridine-2-carboxylate <-> L 2 Aminoadipate 6 semialdehyde  (cytosol)

14. L-aminoadipate-semialdehyde dehydrogenase (NADH), EC 1.2.1.31
   H2O + NAD+ + L 2 Aminoadipate 6 semialdehyde -> 2 H+ + NADH + L 2 Aminoadipate  (cytosol)
   Genes: WP_083321073.1

15. 2 Oxoadipatelipoamde 2 oxidoreductase decarboxylating and acceptor succinylating, EC 1.2.4.2
   H+ + 2 Oxoadipate + Lipoamide -> CO2 + S-Glutaryldihydrolipoamide  (cytosol)
   Genes: WP_070735519.1

16. Glutaryl CoAdihydrolipoamide S succinyltransferase, EC 2.3.1.61
   CoA + S-Glutaryldihydrolipoamide -> Dihydrolipoamide + Glutaryl-CoA  (cytosol)
   Genes: WP_070735521.1